Glycerophospholipid metabolism - Bipolaris oryzae
KEGG pathway bor00564
Organism: Bipolaris oryzae (Eukaryotes > Fungi > Ascomycetes > Dothideomycetes)
Derived from the reference map by orthology, which does not show that the pathway is active here.
Class: Metabolism > Lipid metabolism

Phosphatidylcholine (PC) biosynthesis, PE => PC (module M00091, complete in this genome)
1. Phosphatidylethanolamine => Phosphatidyl-N-methylethanolamine. S-Adenosyl-L-methionine + Phosphatidylethanolamine <=> S-Adenosyl-L-homocysteine + Phosphatidyl-N-methylethanolamine (R02056, EC 2.1.1.17). Catalysed by phosphatidylethanolamine/phosphatidyl-N-methylethanolamine N-methyltransferase: COCMIDRAFT_82734; phosphatidylethanolamine N-methyltransferase: COCMIDRAFT_95496.
2. Phosphatidyl-N-methylethanolamine => Phosphatidyl-N-dimethylethanolamine. S-Adenosyl-L-methionine + Phosphatidyl-N-methylethanolamine <=> S-Adenosyl-L-homocysteine + Phosphatidyl-N-dimethylethanolamine (R03424, EC 2.1.1.71). Catalysed by phosphatidylethanolamine/phosphatidyl-N-methylethanolamine N-methyltransferase: COCMIDRAFT_82734.
3. Phosphatidyl-N-dimethylethanolamine => Phosphatidylcholine. S-Adenosyl-L-methionine + Phosphatidyl-N-dimethylethanolamine <=> S-Adenosyl-L-homocysteine + Phosphatidylcholine (R01320, EC 2.1.1.71). Catalysed by phosphatidylethanolamine/phosphatidyl-N-methylethanolamine N-methyltransferase: COCMIDRAFT_82734.

Phosphatidylethanolamine (PE) biosynthesis, ethanolamine => PE (module M00092, complete in this genome)
1. Ethanolamine => Ethanolamine phosphate. ATP + Ethanolamine <=> ADP + Ethanolamine phosphate (R01468, EC 2.7.1.82). Catalysed by ethanolamine kinase: COCMIDRAFT_82507.
2. Ethanolamine phosphate => CDP-ethanolamine. CTP + Ethanolamine phosphate <=> Diphosphate + CDP-ethanolamine (R02038, EC 2.7.7.14). Catalysed by ethanolamine-phosphate cytidylyltransferase: COCMIDRAFT_91459.
3. CDP-ethanolamine => Phosphatidylethanolamine. CDP-ethanolamine + 1,2-Diacyl-sn-glycerol <=> CMP + Phosphatidylethanolamine (R02057, EC 2.7.8.1). Catalysed by ethanolaminephosphotransferase: COCMIDRAFT_31762, COCMIDRAFT_88987.

Phosphatidylethanolamine (PE) biosynthesis, PA => PS => PE (module M00093, complete in this genome)
1. Phosphatidate => CDP-diacylglycerol. CTP + Phosphatidate <=> Diphosphate + CDP-diacylglycerol (R01799, EC 2.7.7.41). Catalysed by phosphatidate cytidylyltransferase: COCMIDRAFT_8234.
2. CDP-diacylglycerol => Phosphatidylserine. CDP-diacylglycerol + L-Serine <=> CMP + Phosphatidylserine (R01800, EC 2.7.8.8). Catalysed by CDP-diacylglycerol---serine O-phosphatidyltransferase: COCMIDRAFT_34096.
3. Phosphatidylserine => Phosphatidylethanolamine. Phosphatidylserine <=> Phosphatidylethanolamine + CO2 (R02055, EC 4.1.1.65). Catalysed by phosphatidylserine decarboxylase: COCMIDRAFT_4302, COCMIDRAFT_83288, COCMIDRAFT_9351.

Phosphatidylcholine (PC) biosynthesis, choline => PC (module M00090, partly present)
1. Choline => Choline phosphate. ATP + Choline <=> ADP + Choline phosphate (R01021, EC 2.7.1.32). Catalysed by choline kinase: COCMIDRAFT_36666.
2. Choline phosphate => CDP-choline. CTP + Choline phosphate <=> Diphosphate + CDP-choline (R01890, EC 2.7.7.15). Catalysed by choline-phosphate cytidylyltransferase: COCMIDRAFT_91421.
3. CDP-choline => Phosphatidylcholine. Reaction R01321. No gene is listed for this step.

Further reactions
  Acetylcholine => Choline. Acetylcholine + H2O <=> Choline + Acetate (R01026, EC 3.1.1.7). Catalysed by acetylcholinesterase: COCMIDRAFT_106959, COCMIDRAFT_21409, COCMIDRAFT_31696, COCMIDRAFT_82351, COCMIDRAFT_94619.
  Phosphatidylcholine => Phosphatidate. Phosphatidylcholine + H2O <=> Phosphatidate + Choline (R01310, EC 3.1.4.4). Catalysed by phospholipase D1/2: COCMIDRAFT_2283, COCMIDRAFT_27082, COCMIDRAFT_31074.
  Phosphatidate => 1,2-Diacyl-sn-glycerol. Phosphatidate + H2O <=> 1,2-Diacyl-sn-glycerol + Orthophosphate (R02239, EC 3.1.3.4). Catalysed by phosphatidate phosphatase LPIN: COCMIDRAFT_106303; diacylglycerol diphosphate phosphatase / phosphatidate phosphatase: COCMIDRAFT_101640, COCMIDRAFT_36416, COCMIDRAFT_84388, COCMIDRAFT_93739.
  1,2-Diacyl-sn-glycerol => Diacylglycerylhomoserine. 1,2-Diacyl-sn-glycerol + S-Adenosyl-L-methionine <=> Diacylglycerylhomoserine + 5'-Methylthioadenosine (R09072). Catalysed by betaine lipid synthase: COCMIDRAFT_102639.
  Diacylglycerylhomoserine => Diacylglyceryl-N,N,N-trimethylhomoserine. Diacylglycerylhomoserine + 3 S-Adenosyl-L-methionine <=> Diacylglyceryl-N,N,N-trimethylhomoserine + 3 S-Adenosyl-L-homocysteine (R09073). Catalysed by betaine lipid synthase: COCMIDRAFT_102639.
  1,2-Diacyl-sn-glycerol => Phosphatidate. CTP + 1,2-Diacyl-sn-glycerol <=> CDP + Phosphatidate (R09944, EC 2.7.1.174). Catalysed by diacylglycerol kinase (CTP): COCMIDRAFT_109291.
  Phosphatidylcholine => 1-Acyl-sn-glycero-3-phosphocholine. Phosphatidylcholine + H2O <=> 1-Acyl-sn-glycero-3-phosphocholine + Fatty acid (R01315, EC 3.1.1.4). Catalysed by TAG lipase / steryl ester hydrolase / phospholipase A2 / LPA acyltransferase: COCMIDRAFT_91152; cytosolic phospholipase A2: COCMIDRAFT_28982.
  1-Acyl-sn-glycero-3-phosphocholine => Phosphatidylcholine. Acyl-CoA + 1-Acyl-sn-glycero-3-phosphocholine <=> CoA + Phosphatidylcholine (R01318, EC 2.3.1.23). Catalysed by lysophospholipid acyltransferase: COCMIDRAFT_33486.
  1-Acyl-sn-glycero-3-phosphocholine => sn-Glycero-3-phosphocholine. 1-Acyl-sn-glycero-3-phosphocholine + H2O <=> sn-Glycero-3-phosphocholine + Fatty acid (R02746, EC 3.1.1.5). Catalysed by lysophospholipase I: COCMIDRAFT_25593; lysophospholipid hydrolase: COCMIDRAFT_90994.
  sn-Glycero-3-phosphocholine => sn-Glycerol 3-phosphate + Choline. sn-Glycero-3-phosphocholine + H2O <=> Choline + sn-Glycerol 3-phosphate (R01030, EC 3.1.4.46). Catalysed by glycerophosphoryl diester phosphodiesterase: COCMIDRAFT_80196.
  sn-Glycerol 3-phosphate <=> Glycerone phosphate. sn-Glycerol 3-phosphate + NAD+ <=> Glycerone phosphate + NADH + H+ (R00842, EC 1.1.1.8). Catalysed by glycerol-3-phosphate dehydrogenase (NAD+): COCMIDRAFT_107836.
  Acylglycerone phosphate => 1-Acyl-sn-glycerol 3-phosphate. 1-Acyl-sn-glycerol 3-phosphate + NADP+ <=> Acylglycerone phosphate + NADPH + H+ (R02756, EC 1.1.1.101). Catalysed by 1-acylglycerone phosphate reductase: COCMIDRAFT_10067, COCMIDRAFT_104169, COCMIDRAFT_97337.
  1-Acyl-sn-glycerol 3-phosphate => Phosphatidate. Phosphatidate + CoA <=> 1-Acyl-sn-glycerol 3-phosphate + Acyl-CoA (R02241, EC 2.3.1.51). Catalysed by lysophosphatidate acyltransferase: COCMIDRAFT_98853; lysophospholipid acyltransferase: COCMIDRAFT_33486; TAG lipase / steryl ester hydrolase / phospholipase A2 / LPA acyltransferase: COCMIDRAFT_91152; 1-acylglycerol-3-phosphate O-acyltransferase: COCMIDRAFT_96463.
  sn-Glycerol 3-phosphate <=> Glycerone phosphate. sn-Glycerol 3-phosphate + FAD <=> Glycerone phosphate + FADH2 (R00848, EC 1.1.5.3). Catalysed by glycerol-3-phosphate dehydrogenase: COCMIDRAFT_4156.
  sn-Glycerol 3-phosphate => 1-Acyl-sn-glycerol 3-phosphate. sn-Glycerol 3-phosphate + Acyl-CoA <=> 1-Acyl-sn-glycerol 3-phosphate + CoA (R00851, EC 2.3.1.15). Catalysed by glycerol-3-phosphate O-acyltransferase / dihydroxyacetone phosphate acyltransferase: COCMIDRAFT_30790.
  2-Acyl-sn-glycero-3-phosphocholine => sn-Glycero-3-phosphocholine. 2-Acyl-sn-glycero-3-phosphocholine + H2O <=> sn-Glycero-3-phosphocholine + Fatty acid (R02747, EC 3.1.1.5). Catalysed by lysophospholipid hydrolase: COCMIDRAFT_90994.
  Phosphatidylethanolamine => Phosphatidate. Phosphatidylethanolamine + H2O <=> Ethanolamine + Phosphatidate (R02051, EC 3.1.4.4). Catalysed by phospholipase D1/2: COCMIDRAFT_2283, COCMIDRAFT_27082, COCMIDRAFT_31074.
  Phosphatidylethanolamine => 1-Acyl-sn-glycero-3-phosphoethanolamine. Phosphatidylethanolamine + H2O <=> 1-Acyl-sn-glycero-3-phosphoethanolamine + Fatty acid (R02053, EC 3.1.1.4). Catalysed by TAG lipase / steryl ester hydrolase / phospholipase A2 / LPA acyltransferase: COCMIDRAFT_91152; cytosolic phospholipase A2: COCMIDRAFT_28982.
  1-Acyl-sn-glycero-3-phosphoethanolamine => sn-Glycero-3-phosphoethanolamine. 1-Acyl-sn-glycero-3-phosphoethanolamine + H2O <=> Fatty acid + sn-Glycero-3-phosphoethanolamine (R03416, EC 3.1.1.5). Catalysed by lysophospholipase I: COCMIDRAFT_25593; lysophospholipid hydrolase: COCMIDRAFT_90994.
  sn-Glycero-3-phosphoethanolamine => Ethanolamine + sn-Glycerol 3-phosphate. sn-Glycero-3-phosphoethanolamine + H2O <=> Ethanolamine + sn-Glycerol 3-phosphate (R01470, EC 3.1.4.46). Catalysed by glycerophosphoryl diester phosphodiesterase: COCMIDRAFT_80196.
  1-Acyl-sn-glycero-3-phosphoethanolamine => Phosphatidylethanolamine. Phosphatidylethanolamine + CoA <=> 1-Acyl-sn-glycero-3-phosphoethanolamine + Acyl-CoA (R04480, EC 2.3.1.23). Catalysed by lysophospholipid acyltransferase: COCMIDRAFT_33486.
  2-Acyl-sn-glycero-3-phosphoethanolamine => sn-Glycero-3-phosphoethanolamine. 2-Acyl-sn-glycero-3-phosphoethanolamine + H2O <=> Fatty acid + sn-Glycero-3-phosphoethanolamine (R03417, EC 3.1.1.5). Catalysed by lysophospholipid hydrolase: COCMIDRAFT_90994.
  CDP-diacylglycerol => Phosphatidylglycerophosphate. CDP-diacylglycerol + sn-Glycerol 3-phosphate <=> CMP + Phosphatidylglycerophosphate (R01801, EC 2.7.8.5). Catalysed by CDP-diacylglycerol---glycerol-3-phosphate 3-phosphatidyltransferase: COCMIDRAFT_7613.
  Phosphatidylglycerophosphate => Phosphatidylglycerol. Phosphatidylglycerophosphate + H2O <=> Phosphatidylglycerol + Orthophosphate (R02029, EC 3.1.3.27). Catalysed by phosphatidylglycerophosphatase: COCMIDRAFT_90599.
  CDP-diacylglycerol + Phosphatidylglycerol => Cardiolipin. Phosphatidylglycerol + CDP-diacylglycerol <=> Cardiolipin + CMP (R02030, EC 2.7.8.41). Catalysed by cardiolipin synthase (CMP-forming): COCMIDRAFT_90681.
  Cardiolipin => Monolysocardiolipin. Cardiolipin + H2O <=> Monolysocardiolipin + Fatty acid (R09038, EC 3.1.1.-). Catalysed by cardiolipin-specific phospholipase: COCMIDRAFT_6082.
  Monolysocardiolipin => Cardiolipin. Acyl-CoA + Monolysocardiolipin <=> CoA + Cardiolipin (R09037, EC 2.3.1.-). Catalysed by monolysocardiolipin acyltransferase: COCMIDRAFT_103380.
  CDP-diacylglycerol => 1-Phosphatidyl-D-myo-inositol. CDP-diacylglycerol + myo-Inositol <=> CMP + 1-Phosphatidyl-D-myo-inositol (R01802, EC 2.7.8.11). Catalysed by CDP-diacylglycerol--inositol 3-phosphatidyltransferase: COCMIDRAFT_33122.
  1-Acylglycerophosphoinositol => 1-Phosphatidyl-D-myo-inositol. Acyl-CoA + 1-Acylglycerophosphoinositol <=> CoA + 1-Phosphatidyl-D-myo-inositol (R09034, EC 2.3.1.-). Catalysed by lysophospholipid acyltransferase: COCMIDRAFT_33486.
  1-Acyl-sn-glycero-3-phosphoserine => Phosphatidylserine. Acyl-CoA + 1-Acyl-sn-glycero-3-phosphoserine <=> CoA + Phosphatidylserine (R09035, EC 2.3.1.-). Catalysed by lysophospholipid acyltransferase: COCMIDRAFT_33486.
  1-Acyl-sn-glycero-3-phosphoglycerol => Phosphatidylglycerol. Acyl-CoA + 1-Acyl-sn-glycero-3-phosphoglycerol <=> CoA + Phosphatidylglycerol (R09036, EC 2.3.1.-). Catalysed by lysophospholipid acyltransferase: COCMIDRAFT_33486.

Other genes on the map
  COCMIDRAFT_29489: hypothetical protein [K13333; EC 3.1.1.5]
  COCMIDRAFT_88053: hypothetical protein [K21830; EC 3.1.3.75]

Modules complete in this genome
  Phosphatidylcholine (PC) biosynthesis, PE => PC (M00091)
  Phosphatidylethanolamine (PE) biosynthesis, ethanolamine => PE (M00092)
  Phosphatidylethanolamine (PE) biosynthesis, PA => PS => PE (M00093)
